Sulfate assimilation in Carlito syrichta

Class: Sulfur metabolism. Proteins placed by automatic annotation (unreviewed entries).

Member: adenylyl-sulfate kinase (EC 2.7.1.25); sulfate adenylyltransferase (EC 2.7.7.4). Genes: PAPSS1 (A0A1U7TKB2)
  adenosine 5'-phosphosulfate + ATP = 3'-phosphoadenylyl sulfate + ADP + H(+) [RHEA:24152]
  sulfate + ATP + H(+) = adenosine 5'-phosphosulfate + diphosphate [RHEA:18133]
Other members. Genes: PAPSS2 (A0A3Q0EHI7)
